Coenzyme metabolism > chlorophyll metabolism > chlorophyll catabolism
Eucalyptus grandis, MapMan bin assignment (PLAZA 5.0)

Identifier: 7.13.2
Parent bin: Coenzyme metabolism > chlorophyll metabolism
Child terms with annotated genes: Coenzyme metabolism > chlorophyll metabolism > chlorophyll catabolism > chlorophyllase (CLH) (4); Coenzyme metabolism > chlorophyll metabolism > chlorophyll catabolism > chlorophyll dephytylase (CLD) (1); Coenzyme metabolism > chlorophyll metabolism > chlorophyll catabolism > 7-hydroxymethyl chlorophyll(ide) a reductase (HCAR) (1); Coenzyme metabolism > chlorophyll metabolism > chlorophyll catabolism > chlorophyll b reductase complex (2); Coenzyme metabolism > chlorophyll metabolism > chlorophyll catabolism > PAO-phyllobilin pathway (6)

Coenzyme metabolism > chlorophyll metabolism > chlorophyll catabolism > chlorophyllase (CLH) (4):
Eucgr.L03228 LOC104423825 LOC104423837 LOC104423847

Coenzyme metabolism > chlorophyll metabolism > chlorophyll catabolism > chlorophyll dephytylase (CLD) (1):
- LOC104450760 (pheophytinase, chloroplastic)

Coenzyme metabolism > chlorophyll metabolism > chlorophyll catabolism > 7-hydroxymethyl chlorophyll(ide) a reductase (HCAR) (1):
- LOC104456068 (7-hydroxymethyl chlorophyll a reductase, chloroplastic)

Coenzyme metabolism > chlorophyll metabolism > chlorophyll catabolism > chlorophyll b reductase complex (2):
LOC104436593, LOC104454061

Coenzyme metabolism > chlorophyll metabolism > chlorophyll catabolism > PAO-phyllobilin pathway (6):
LOC104434044, LOC104418575, LOC104443756, LOC104454579, LOC104449661, Eucgr.F03846
